Pathway: Monobactam biosynthesis - Spinacia oleracea (spinach)
KEGG pathway soe00261
Organism: Spinacia oleracea (spinach) (Eukaryotes > Plants > Eudicots > Goosefoot family)
Derived from the reference map by orthology, which does not show that the pathway is active here.
Class: Metabolism > Biosynthesis of other secondary metabolites

Monobactams are beta-lactam antibiotics containing a monocyclic beta-lactam nucleus, which is structurally different from penicillin and cephalosporin core structures with another fused ring. This diagram shows biosynthesis of nocardicin A, a naturally occurring monobactam, via the pentapeptide formed by condensation of L-4-hydroxyphenylglycine (L-pHPG), L-arginine and L-serine. Other naturally occurring monobactams are also shown but the biosynthetic pathway is not yet fully characterized. Sulfazecin and other 3-aminomonobactamic acid derivatives are derived from serine or threonine, and tabtoxinine-beta-lactam is a phytotoxin. Aztreonam, a synthetic monobactam originally isolated as SQ 26,180 from Chromobacterium violaceum, is the first clinically used monobactam.

Reactions
- L-Aspartate => 4-Phospho-L-aspartate. ATP + L-Aspartate <=> ADP + 4-Phospho-L-aspartate (R00480, EC 2.7.2.4). Catalysed by aspartate kinase: 110785762; bifunctional aspartokinase / homoserine dehydrogenase 1: 110797740.
- Sulfate => Adenylyl sulfate. ATP + Sulfate <=> Diphosphate + Adenylyl sulfate (R00529, EC 2.7.7.4). Catalysed by 3'-phosphoadenosine 5'-phosphosulfate synthase: 110796468, 110798247.
- Pyruvate + L-Aspartate 4-semialdehyde => (2S,4S)-4-Hydroxy-2,3,4,5-tetrahydrodipicolinate. L-Aspartate 4-semialdehyde + Pyruvate <=> (2S,4S)-4-Hydroxy-2,3,4,5-tetrahydrodipicolinate + H2O (R10147, EC 4.3.3.7). Catalysed by 4-hydroxy-tetrahydrodipicolinate synthase: 110779570.
- (2S,4S)-4-Hydroxy-2,3,4,5-tetrahydrodipicolinate => 2,3,4,5-Tetrahydrodipicolinate. 2,3,4,5-Tetrahydrodipicolinate + NAD+ + H2O <=> (2S,4S)-4-Hydroxy-2,3,4,5-tetrahydrodipicolinate + NADH + H+ (R04198, EC 1.17.1.8). Catalysed by 4-hydroxy-tetrahydrodipicolinate reductase: 110782928.
- (2S,4S)-4-Hydroxy-2,3,4,5-tetrahydrodipicolinate => 2,3,4,5-Tetrahydrodipicolinate. 2,3,4,5-Tetrahydrodipicolinate + NADP+ + H2O <=> (2S,4S)-4-Hydroxy-2,3,4,5-tetrahydrodipicolinate + NADPH + H+ (R04199, EC 1.17.1.8). Catalysed by 4-hydroxy-tetrahydrodipicolinate reductase: 110782928.

Other genes on the map
- 110785304: uncharacterized protein LOC110785304 [K00133; EC 1.2.1.11]

Compounds on the reference map, across all species
S-Adenosyl-L-methionine; Pyruvate; L-Aspartate; Sulfate; L-Arginine; L-Serine; L-Tyrosine; L-Threonine; Adenylyl sulfate; L-Aspartate 4-semialdehyde; Isonocardicin A; 3-(4-Hydroxyphenyl)pyruvate; Nocardicin E; Nocardicin A; 4-Phospho-L-aspartate; (S)-4-Hydroxymandelate; 4-Hydroxyphenylglyoxylate; 2,3,4,5-Tetrahydrodipicolinate; N-Acetyl-L-2-amino-6-oxopimelate; L-4-Hydroxyphenylglycine; SQ 26180; Nocardicin C; Isonocardicin C; Nocardicin G; (2S,4S)-4-Hydroxy-2,3,4,5-tetrahydrodipicolinate; C20911; C20912; C20913; C20914; C20915; C20916; Tabtoxin; Tabtoxinine-beta-lactam; Isotabtoxin; Tabtoxinine-delta-lactam; N1-Acetyl-tabtoxinine-beta-lactam; Sulfazecin; MM 42842; 3alpha-Hydroxy-3-aminoacylmonobactamic acid

Related pathways
- Alanine, aspartate and glutamate metabolism; Glycine, serine and threonine metabolism; Lysine biosynthesis; Phenylalanine, tyrosine and tryptophan biosynthesis
